Organism: Paraburkholderia ginsengisoli. Proteins placed by automatic annotation (unreviewed entries).

Sub-pathway: (R)-pantoate from 3-methyl-2-oxobutanoate
Step 1 of 2: 3-methyl-2-oxobutanoate hydroxymethyltransferase (EC 2.1.2.11). Genes: panB (I6I06_09035, A0A7T4MZI2)
  (6R)-5,10-methylene-5,6,7,8-tetrahydrofolate + 3-methyl-2-oxobutanoate + H2O = 2-dehydropantoate + (6S)-5,6,7,8-tetrahydrofolate [RHEA:11824]
Step 2 of 2: 2-dehydropantoate 2-reductase (EC 1.1.1.169). Genes: I6I06_23575 (A0A7T4N5V1), I6I06_19215 (A0A7T4N8D1), panE (I6I06_25840, A0A7T4TB79)
  (R)-pantoate + NADP(+) = 2-dehydropantoate + NADPH + H(+) [RHEA:16233]

Sub-pathway: beta-alanine from L-aspartate
Step 1 of 1: aspartate 1-decarboxylase (EC 4.1.1.11). Genes: panD (I6I06_07985, A0A7T4N570)
  L-aspartate + H(+) = beta-alanine + CO2 [RHEA:19497]

Sub-pathway: (R)-pantothenate from (R)-pantoate and beta-alanine
Step 1 of 1: pantoate--beta-alanine ligase (AMP-forming) (EC 6.3.2.1). Genes: panC (I6I06_07980, A0A7T4N522)
  (R)-pantoate + beta-alanine + ATP = (R)-pantothenate + AMP + diphosphate + H(+) [RHEA:10912]

Pathway: (R)-pantothenate biosynthesis (cofactor biosynthesis) in Paraburkholderia ginsengisoli.
